Vesicle trafficking > post-Golgi trafficking > clathrin coated vesicle (CCV) machinery > CCV accessory factor activities
Aquilegia oxysepala, MapMan bin assignment (PLAZA 5.0)

Identifier: 22.3.1.8
Parent bin: Vesicle trafficking > post-Golgi trafficking > clathrin coated vesicle (CCV) machinery
Child terms with annotated genes: Vesicle trafficking > post-Golgi trafficking > clathrin coated vesicle (CCV) machinery > CCV accessory factor activities > clathrin assembly protein (AP180) (2); Vesicle trafficking > post-Golgi trafficking > clathrin coated vesicle (CCV) machinery > CCV accessory factor activities > adaptor protein (ECA1/2) (3); Vesicle trafficking > post-Golgi trafficking > clathrin coated vesicle (CCV) machinery > CCV accessory factor activities > regulatory protein (MTV1) (1); Vesicle trafficking > post-Golgi trafficking > clathrin coated vesicle (CCV) machinery > CCV accessory factor activities > clathrin uncoating protein (AUL) (5); Vesicle trafficking > post-Golgi trafficking > clathrin coated vesicle (CCV) machinery > CCV accessory factor activities > clathrin assembly protein (PICALM9) (1)

Vesicle trafficking > post-Golgi trafficking > clathrin coated vesicle (CCV) machinery > CCV accessory factor activities > clathrin assembly protein (AP180) (2):
Aqoxy1G00063, Aqoxy1G02919

Vesicle trafficking > post-Golgi trafficking > clathrin coated vesicle (CCV) machinery > CCV accessory factor activities > adaptor protein (ECA1/2) (3):
Aqoxy3G04088, Aqoxy6G00350, Aqoxy7G02793

Vesicle trafficking > post-Golgi trafficking > clathrin coated vesicle (CCV) machinery > CCV accessory factor activities > regulatory protein (MTV1) (1):
Aqoxy7G01498

Vesicle trafficking > post-Golgi trafficking > clathrin coated vesicle (CCV) machinery > CCV accessory factor activities > clathrin uncoating protein (AUL) (5):
Aqoxy2G04191, Aqoxy4G01899, Aqoxy5G01685, Aqoxy6G00331, Aqoxy6G01152

Vesicle trafficking > post-Golgi trafficking > clathrin coated vesicle (CCV) machinery > CCV accessory factor activities > clathrin assembly protein (PICALM9) (1):
Aqoxy3G04001
